Organism: Drosophila pseudoobscura pseudoobscura. Proteins placed by automatic annotation (unreviewed entries).

Sub-pathway: 5,6,7,8-tetrahydrofolate from 7,8-dihydrofolate
Step 1 of 1: dihydrofolate reductase (EC 1.5.1.3). Genes: Dhfr (A0A6I8UQM2)
  (6S)-5,6,7,8-tetrahydrofolate + NADP(+) = 7,8-dihydrofolate + NADPH + H(+) [RHEA:15009]

Pathway: tetrahydrofolate biosynthesis (cofactor biosynthesis) in Drosophila pseudoobscura pseudoobscura.
